Transport, extracellular in Aerococcus christensenii CCUG28831
Subsystem of AGORA2 Aerococcus christensenii CCUG28831, a genome-scale metabolic model of Aerococcus christensenii CCUG28831, version 2.01. It holds 108 reactions and 74 genes.

1. 1,2 diacylglycerol transport (extracellular to cytoplasm, n-C18:0) (12DGR180ti)
   1,2-Diacyl-sn-glycerol (dioctadecanoyl, n-C18:0) [extracellular space] → 1,2-Diacyl-sn-glycerol (dioctadecanoyl, n-C18:0) [cytosol]

2. 4-Hydroxybenzoate transport via proton symport (4HBZt2)
   4-hydroxybenzoate [extracellular space] + H+ [extracellular space] ⇌ 4-hydroxybenzoate [cytosol] + H+ [cytosol]
   MetaNetX MNXR5264

3. N-Acetyl-D-glucosamine transport via PEP:Pyr PTS (ACGApts), EC 2.7.1.69
   N-acetyl-D-glucosamine [extracellular space] + Phosphoenolpyruvate [cytosol] → N-acetyl-D-glucosamine 6-phosphate(2-) [cytosol] + Pyruvate [cytosol]
   Genes: unknown gene and ptsP [AWM71_RS05825] and unknown genes
   MetaNetX MNXR81468

4. R acetoin diffusion (ACTNdiff)
   (R)-Acetoin [extracellular space] ⇌ (R)-Acetoin [cytosol]

5. acetate transporter (ACtr)
   Acetate [extracellular space] ⇌ Acetate [cytosol]

6. 2-oxoglutarate reversible transport via symport (AKGt2r)
   2-Oxoglutarate [extracellular space] + H+ [extracellular space] ⇌ 2-Oxoglutarate [cytosol] + H+ [cytosol]
   Genes: AWM71_RS02995
   MetaNetX MNXR599

7. L-alanyl-L-aspartate transport via ABC system (ALAASPabc)
   L-alanyl-L-aspartate [extracellular space] + ATP [cytosol] + H2O [cytosol] → ADP [cytosol] + L-alanyl-L-aspartate [cytosol] + H+ [cytosol] + phosphate [cytosol]
   Genes: AWM71_RS01810 or opp3C [AWM71_RS01820] or AWM71_RS01815 or (AWM71_RS05545 or AWM71_RS02980 or AWM71_RS03210 or AWM71_RS01835 or AWM71_RS01985 or AWM71_RS01840)
   MetaNetX MNXR66728

8. L-alanyl-L-glutamine transport via ABC system (ALAGLNabc)
   L-alanyl-L-glutamine [extracellular space] + ATP [cytosol] + H2O [cytosol] → ADP [cytosol] + L-alanyl-L-glutamine [cytosol] + H+ [cytosol] + phosphate [cytosol]
   Genes: AWM71_RS01810 or opp3C [AWM71_RS01820] or AWM71_RS01815 or (AWM71_RS05545 or AWM71_RS02980 or AWM71_RS01985 or AWM71_RS01835 or AWM71_RS03210 or AWM71_RS01840)
   MetaNetX MNXR66733

9. L-alanyl-L-glutamate transport via ABC system (ALAGLUabc)
   L-alanyl-L-glutamate [extracellular space] + ATP [cytosol] + H2O [cytosol] → ADP [cytosol] + L-alanyl-L-glutamate [cytosol] + H+ [cytosol] + phosphate [cytosol]
   Genes: AWM71_RS01810 or opp3C [AWM71_RS01820] or AWM71_RS01815 or (AWM71_RS02980 or AWM71_RS05545 or AWM71_RS01840 or AWM71_RS01985 or AWM71_RS01835 or AWM71_RS03210)
   MetaNetX MNXR27782

10. L-alanylglycine transport via ABC system (ALAGLYabc)
   L-alanylglycine [extracellular space] + ATP [cytosol] + H2O [cytosol] → ADP [cytosol] + L-alanylglycine [cytosol] + H+ [cytosol] + phosphate [cytosol]
   Genes: AWM71_RS01810 or opp3C [AWM71_RS01820] or AWM71_RS01815 or (AWM71_RS02980 or AWM71_RS05545 or AWM71_RS01840 or AWM71_RS03210 or AWM71_RS01835 or AWM71_RS01985)
   MetaNetX MNXR66734

11. L-alanyl-L-histidine transport via ABC system (ALAHISabc)
   L-alanyl-L-histidine [extracellular space] + ATP [cytosol] + H2O [cytosol] → ADP [cytosol] + L-alanyl-L-histidine [cytosol] + H+ [cytosol] + phosphate [cytosol]
   Genes: AWM71_RS01810 or opp3C [AWM71_RS01820] or AWM71_RS01815 or (AWM71_RS03210 or AWM71_RS01985 or AWM71_RS01835 or AWM71_RS01840 or AWM71_RS05545 or AWM71_RS02980)
   MetaNetX MNXR66735

12. L-alanyl-L-leucine transport via ABC system (ALALEUabc)
   L-alanyl-L-leucine [extracellular space] + ATP [cytosol] + H2O [cytosol] → ADP [cytosol] + L-alanyl-L-leucine [cytosol] + H+ [cytosol] + phosphate [cytosol]
   Genes: AWM71_RS01810 or opp3C [AWM71_RS01820] or AWM71_RS01815 or (AWM71_RS02980 or AWM71_RS05545 or AWM71_RS01840 or AWM71_RS01835 or AWM71_RS01985 or AWM71_RS03210)
   MetaNetX MNXR66736

13. L-alanyl-L-threonine transport via ABC system (ALATHRabc)
   L-alanyl-L-threonine [extracellular space] + ATP [cytosol] + H2O [cytosol] → ADP [cytosol] + L-alanyl-L-threonine [cytosol] + H+ [cytosol] + phosphate [cytosol]
   Genes: AWM71_RS01810 or opp3C [AWM71_RS01820] or AWM71_RS01815 or (AWM71_RS03210 or AWM71_RS01835 or AWM71_RS01985 or AWM71_RS01840 or AWM71_RS05545 or AWM71_RS02980)
   MetaNetX MNXR79909

14. Alanine-Sodium symporter (ALAt4r)
   L-alanine [extracellular space] + Sodium [extracellular space] ⇌ L-alanine [cytosol] + Sodium [cytosol]
   Genes: AWM71_RS05360
   MetaNetX MNXR637

15. arbutin transport via PEP:Pyr PTS (ARBTpts)
   Arbutin [extracellular space] + Phosphoenolpyruvate [cytosol] → Arbutin 6-phosphate [cytosol] + Pyruvate [cytosol]
   Genes: unknown gene and ptsP [AWM71_RS05825] and (AWM71_RS05245 or AWM71_RS02650) and (AWM71_RS02650 or AWM71_RS05245) and (AWM71_RS05245 or AWM71_RS02650)
   MetaNetX MNXR27756

16. L-arabinose transport via ABC system (ARBabc), EC 3.6.3.17
   L-arabinose [extracellular space] + ATP [cytosol] + H2O [cytosol] → ADP [cytosol] + L-arabinose [cytosol] + H+ [cytosol] + phosphate [cytosol]
   Genes: AWM71_RS05330
   MetaNetX MNXR774

17. L arginine transport in via proton symport (ARGt2)
   L-arginine [extracellular space] + H+ [extracellular space] → L-arginine [cytosol] + H+ [cytosol]
   MetaNetX MNXR786

18. L-asparagine reversible transport via proton symport (ASNt2r)
   L-asparagine [extracellular space] + H+ [extracellular space] ⇌ L-asparagine [cytosol] + H+ [cytosol]
   MetaNetX MNXR849

19. Transport of (R)-3-hydroxybutanoate [extraorganism-cytosol](passive) (BHBtp)
   (R)-3-hydroxybutyrate [extracellular space] ⇌ (R)-3-hydroxybutyrate [cytosol]
   Genes: AWM71_RS07335 or AWM71_RS00195
   MetaNetX MNXR29431

20. Calcium transport via proton antiport, irreversible (CAt4i)
   calcium(2+) [extracellular space] + H+ [cytosol] → calcium(2+) [cytosol] + H+ [extracellular space]
   MetaNetX MNXR1036

21. cellobiose transport via PEPPyr PTS (CELBpts)
   cellobiose [extracellular space] + Phosphoenolpyruvate [cytosol] → 6-Phospho-beta-D-glucosyl-(1,4)-D-glucose [cytosol] + Pyruvate [cytosol]
   Genes: (AWM71_RS06680 and AWM71_RS06670) or AWM71_RS06675
   MetaNetX MNXR66727

22. L-cysteinylglycine transport via ABC system (CGLYabc)
   ATP [cytosol] + L-cysteinylglycine [extracellular space] + H2O [cytosol] → ADP [cytosol] + L-cysteinylglycine [cytosol] + H+ [cytosol] + phosphate [cytosol]
   Genes: AWM71_RS01810 or opp3C [AWM71_RS01820] or AWM71_RS01815 or (AWM71_RS01840 or AWM71_RS01985 or AWM71_RS01835 or AWM71_RS03210 or AWM71_RS02980 or AWM71_RS05545)
   MetaNetX MNXR1130

23. CO2 Transporter via Diffusion (CO2t)
   CO2 [extracellular space] ⇌ CO2 [cytosol]
   MetaNetX MNXR96810

24. cobalt transport in/out via permease (no H+) (COBALTt5)
   Co2+ [cytosol] ⇌ Co2+ [extracellular space]
   MetaNetX MNXR82021

25. copper transport in via permease (no H+) (CU2t)
   Cu2+ [extracellular space] → Cu2+ [cytosol]

26. M-diaminopimelic acid ABC transport (DAPabc)
   meso-2,6-Diaminoheptanedioate [extracellular space] + ATP [cytosol] + H2O [cytosol] → meso-2,6-Diaminoheptanedioate [cytosol] + ADP [cytosol] + H+ [cytosol] + phosphate [cytosol]
   MetaNetX MNXR1433

27. 2-dehydro-3-deoxy-D-gluconate transport via proton symport, reversible (DDGLCNt2r)
   2-Dehydro-3-deoxy-D-gluconate [extracellular space] + H+ [extracellular space] ⇌ 2-Dehydro-3-deoxy-D-gluconate [cytosol] + H+ [cytosol]
   Genes: AWM71_RS07695
   MetaNetX MNXR1483

28. D-Lactate Transport via Proton Symport (D_LACt2)
   H+ [extracellular space] + D-lactate [extracellular space] ⇌ H+ [cytosol] + D-lactate [cytosol]
   MetaNetX MNXR97838

29. iron (II) transport via ABC system (FE2abc)
   ATP [cytosol] + Fe2+ [extracellular space] + H2O [cytosol] → ADP [cytosol] + Fe2+ [cytosol] + H+ [cytosol] + phosphate [cytosol]
   MetaNetX MNXR2211

30. iron (III) transport via ABC system (FE3abc), EC 3.6.3.30
   ATP [cytosol] + Fe3+ [extracellular space] + H2O [cytosol] → ADP [cytosol] + Fe3+ [cytosol] + H+ [cytosol] + phosphate [cytosol]
   MetaNetX MNXR2227

31. Folate Transport via Proton Symport (FOLt)
   Folate [extracellular space] + H+ [extracellular space] ⇌ Folate [cytosol] + H+ [cytosol]
   MetaNetX MNXR99612

32. formate transport in via proton symport (FORt2r)
   Formate [extracellular space] + H+ [extracellular space] ⇌ Formate [cytosol] + H+ [cytosol]
   Genes: AWM71_RS06905
   MetaNetX MNXR2278

33. D-fructose transport via PEP:Pyr PTS (FRUpts)
   D-Fructose [extracellular space] + Phosphoenolpyruvate [cytosol] → D-Fructose 1-phosphate [cytosol] + Pyruvate [cytosol]
   Genes: (AWM71_RS00410 or AWM71_RS01095) and (AWM71_RS01095 or AWM71_RS00410) and ptsP [AWM71_RS05825] and (AWM71_RS01095 or AWM71_RS00410) and unknown gene
   MetaNetX MNXR82881

34. Galactitol transport via PEP:Pyr PTS (GALTpts)
   galactitol [extracellular space] + Phosphoenolpyruvate [cytosol] → Galactitol 1-phosphate [cytosol] + Pyruvate [cytosol]
   Genes: unknown gene and AWM71_RS02225 and AWM71_RS02230 and unknown gene and ptsP [AWM71_RS05825]
   MetaNetX MNXR2532

35. D-glucosamine transport via PEP:Pyr PTS (GAMpts)
   D-Glucosamine [extracellular space] + Phosphoenolpyruvate [cytosol] → D-Glucosamine 6-phosphate [cytosol] + Pyruvate [cytosol]
   Genes: ptsP [AWM71_RS05825] and unknown gene
   MetaNetX MNXR2545

36. D-glucose transport via ABC system (GLCabc), EC 3.6.3.17
   ATP [cytosol] + D-glucose [extracellular space] + H2O [cytosol] → ADP [cytosol] + D-glucose [cytosol] + H+ [cytosol] + phosphate [cytosol]
   Genes: AWM71_RS05330
   MetaNetX MNXR93922

37. D-glucose transport via PEP:Pyr PTS (GLCpts)
   D-glucose [extracellular space] + Phosphoenolpyruvate [cytosol] → D-Glucose 6-phosphate [cytosol] + Pyruvate [cytosol]
   Genes: (unknown gene and AWM71_RS02275 and AWM71_RS02275) or (AWM71_RS02275 and AWM71_RS02275 and ptsP [AWM71_RS05825] and unknown genes
   MetaNetX MNXR93928

38. L-glutamine transport via ABC system (GLNabc), EC 3.6.3.21
   ATP [cytosol] + L-glutamine [extracellular space] + H2O [cytosol] → ADP [cytosol] + L-glutamine [cytosol] + H+ [cytosol] + phosphate [cytosol]
   Genes: AWM71_RS01745 and AWM71_RS06370 and unknown gene
   MetaNetX MNXR2704

39. L-glutamate transport via ABC system (GLUabc), EC 3.6.3.21
   ATP [cytosol] + L-glutamate [extracellular space] + H2O [cytosol] → ADP [cytosol] + L-glutamate [cytosol] + H+ [cytosol] + phosphate [cytosol]
   Genes: AWM71_RS03975
   MetaNetX MNXR39726

40. L-glutamate transport via proton symport, reversible (GLUt2r)
   L-glutamate [extracellular space] + H+ [extracellular space] ⇌ L-glutamate [cytosol] + H+ [cytosol]
   Genes: AWM71_RS03460 or AWM71_RS06625
   MetaNetX MNXR31615

41. Na+/glutamate symport (reversible) (GLUt4r)
   L-glutamate [extracellular space] + Sodium [extracellular space] ⇌ L-glutamate [cytosol] + Sodium [cytosol]
   Genes: AWM71_RS06625 or AWM71_RS03460
   MetaNetX MNXR31616

42. Glycyl-L-asparagine transport via ABC system (GLYASNabc)
   ATP [cytosol] + Glycyl-L-asparagine [extracellular space] + H2O [cytosol] → ADP [cytosol] + Glycyl-L-asparagine [cytosol] + H+ [cytosol] + phosphate [cytosol]
   Genes: AWM71_RS01810 or opp3C [AWM71_RS01820] or AWM71_RS01815 or (AWM71_RS02980 or AWM71_RS05545 or AWM71_RS01840 or AWM71_RS01985 or AWM71_RS01835 or AWM71_RS03210)
   MetaNetX MNXR66738

43. Glycyl-L-aspartate transport via ABC system (GLYASPabc)
   ATP [cytosol] + Glycyl-L-aspartate [extracellular space] + H2O [cytosol] → ADP [cytosol] + Glycyl-L-aspartate [cytosol] + H+ [cytosol] + phosphate [cytosol]
   Genes: AWM71_RS01810 or opp3C [AWM71_RS01820] or AWM71_RS01815 or (AWM71_RS02980 or AWM71_RS05545 or AWM71_RS01840 or AWM71_RS03210 or AWM71_RS01985 or AWM71_RS01835)
   MetaNetX MNXR66732

44. Gly-Cys ABC transporter (GLYCYSabc)
   ATP [cytosol] + Gly-Cys [extracellular space] + H2O [cytosol] → ADP [cytosol] + Gly-Cys [cytosol] + H+ [cytosol] + phosphate [cytosol]
   Genes: AWM71_RS01810 or opp3C [AWM71_RS01820] or AWM71_RS01815 or (AWM71_RS05545 or AWM71_RS02980 or AWM71_RS03210 or AWM71_RS01985 or AWM71_RS01835 or AWM71_RS01840)
   MetaNetX MNXR29608

45. Glycerol Transport via Channel (GLYCt)
   Glycerol [cytosol] ⇌ Glycerol [extracellular space]
   Genes: AWM71_RS06865
   MetaNetX MNXR100343

46. Glycyl-L-glutamine transport via ABC system (GLYGLNabc)
   ATP [cytosol] + Glycyl-L-glutamine [extracellular space] + H2O [cytosol] → ADP [cytosol] + Glycyl-L-glutamine [cytosol] + H+ [cytosol] + phosphate [cytosol]
   Genes: AWM71_RS01810 or opp3C [AWM71_RS01820] or AWM71_RS01815 or (AWM71_RS05545 or AWM71_RS02980 or AWM71_RS03210 or AWM71_RS01985 or AWM71_RS01835 or AWM71_RS01840)
   MetaNetX MNXR66739

47. Glycyl-L-glutamate transport via ABC system (GLYGLUabc)
   ATP [cytosol] + Glycyl-L-glutamate [extracellular space] + H2O [cytosol] → ADP [cytosol] + Glycyl-L-glutamate [cytosol] + H+ [cytosol] + phosphate [cytosol]
   Genes: AWM71_RS01810 or opp3C [AWM71_RS01820] or AWM71_RS01815 or (AWM71_RS02980 or AWM71_RS05545 or AWM71_RS01840 or AWM71_RS01835 or AWM71_RS01985 or AWM71_RS03210)
   MetaNetX MNXR66729

48. Transport of Glycylleucine by the Apical Pept1 Amino Acid Transporters (GLYLEUPEPT1tc)
   Glycylleucine [extracellular space] + H+ [extracellular space] → Glycylleucine [cytosol] + H+ [cytosol]
   Genes: AWM71_RS01810 or opp3C [AWM71_RS01820] or AWM71_RS01815 or (AWM71_RS02980 or AWM71_RS05545 or AWM71_RS01840 or AWM71_RS01985 or AWM71_RS01835 or AWM71_RS03210)
   MetaNetX MNXR100350

49. Glycyl-L-methionine transport via ABC system (GLYMETabc)
   ATP [cytosol] + Glycyl-L-methionine [extracellular space] + H2O [cytosol] → ADP [cytosol] + Glycyl-L-methionine [cytosol] + H+ [cytosol] + phosphate [cytosol]
   Genes: AWM71_RS01810 or opp3C [AWM71_RS01820] or AWM71_RS01815 or (AWM71_RS01840 or AWM71_RS03210 or AWM71_RS01835 or AWM71_RS01985 or AWM71_RS02980 or AWM71_RS05545)
   MetaNetX MNXR66730

50. Glycyl-L-phenylalanine transport via ABC system (GLYPHEabc)
   ATP [cytosol] + Glycylphenylalanine [extracellular space] + H2O [cytosol] → ADP [cytosol] + Glycylphenylalanine [cytosol] + H+ [cytosol] + phosphate [cytosol]
   Genes: AWM71_RS01810 or opp3C [AWM71_RS01820] or AWM71_RS01815 or (AWM71_RS01985 or AWM71_RS01835 or AWM71_RS03210 or AWM71_RS01840 or AWM71_RS05545 or AWM71_RS02980)
   MetaNetX MNXR29610

51. Glycyl-L-proline transport via ABC system (GLYPROabc)
   ATP [cytosol] + Glycylproline [extracellular space] + H2O [cytosol] → ADP [cytosol] + Glycylproline [cytosol] + H+ [cytosol] + phosphate [cytosol]
   Genes: AWM71_RS01810 or opp3C [AWM71_RS01820] or AWM71_RS01815 or (AWM71_RS01840 or AWM71_RS01985 or AWM71_RS01835 or AWM71_RS03210 or AWM71_RS02980 or AWM71_RS05545)
   MetaNetX MNXR27780

52. Glycyl-L-tyrosine transport via ABC system (GLYTYRabc)
   ATP [cytosol] + Glycyl-L-tyrosine [extracellular space] + H2O [cytosol] → ADP [cytosol] + Glycyl-L-tyrosine [cytosol] + H+ [cytosol] + phosphate [cytosol]
   Genes: AWM71_RS01810 or opp3C [AWM71_RS01820] or AWM71_RS01815 or (AWM71_RS05545 or AWM71_RS02980 or AWM71_RS01985 or AWM71_RS01835 or AWM71_RS03210 or AWM71_RS01840)
   MetaNetX MNXR29611

53. glycine reversible transport via sodium symport (GLYt4r)
   Glycine [extracellular space] + Sodium [extracellular space] ⇌ Glycine [cytosol] + Sodium [cytosol]
   Genes: AWM71_RS03010
   MetaNetX MNXR2779

54. H2O Transport via Diffusion (H2Ot)
   H2O [extracellular space] ⇌ H2O [cytosol]
   MetaNetX MNXR98641

55. Heme transport via ABC system (HEMEti), EC 3.6.3.41
   ATP [cytosol] + H2O [cytosol] + Protoheme [extracellular space] → ADP [cytosol] + H+ [cytosol] + Protoheme [cytosol] + phosphate [cytosol]
   MetaNetX MNXR76153

56. L-histidine reversible transport via proton symport (HISt2r)
   H+ [extracellular space] + L-histidine [extracellular space] ⇌ H+ [cytosol] + L-histidine [cytosol]
   MetaNetX MNXR2972

57. L-isoleucine transport via ABC system (ILEabc)
   ATP [cytosol] + H2O [cytosol] + L-isoleucine [extracellular space] → ADP [cytosol] + H+ [cytosol] + L-isoleucine [cytosol] + phosphate [cytosol]
   Genes: AWM71_RS02905 or (AWM71_RS05465 or AWM71_RS02930 or AWM71_RS02925) or AWM71_RS02915 or AWM71_RS02910 or AWM71_RS02920
   MetaNetX MNXR3094

58. L-isoleucine reversible transport via proton symport (ILEt2r)
   H+ [extracellular space] + L-isoleucine [extracellular space] ⇌ H+ [cytosol] + L-isoleucine [cytosol]
   Genes: brnQ [AWM71_RS00170] or brnQ [AWM71_RS02535] or brnQ [AWM71_RS02715]
   MetaNetX MNXR3095

59. L-leucine transport via ABC system (LEUabc)
   ATP [cytosol] + H2O [cytosol] + L-leucine [extracellular space] → ADP [cytosol] + H+ [cytosol] + L-leucine [cytosol] + phosphate [cytosol]
   Genes: AWM71_RS02905 or (AWM71_RS02930 or AWM71_RS05465 or AWM71_RS02925) or AWM71_RS02915 or AWM71_RS02910 or AWM71_RS02920
   MetaNetX MNXR3222

60. L-leucine reversible transport via proton symport (LEUt2r)
   H+ [extracellular space] + L-leucine [extracellular space] ⇌ H+ [cytosol] + L-leucine [cytosol]
   Genes: brnQ [AWM71_RS02535] or brnQ [AWM71_RS00170] or brnQ [AWM71_RS02715]
   MetaNetX MNXR3223

61. L-lysine reversible transport via proton symport (LYSt2r)
   H+ [extracellular space] + L-lysine [extracellular space] ⇌ H+ [cytosol] + L-lysine [cytosol]
   MetaNetX MNXR3355

62. L-Lactate Reversible Transport via Proton Symport (L_LACt2r)
   H+ [extracellular space] + L-lactate [extracellular space] ⇌ H+ [cytosol] + L-lactate [cytosol]
   MetaNetX MNXR101277

63. na1[c]/malate symporter (MALNAt)
   L-malate [extracellular space] + Sodium [extracellular space] ⇌ L-malate [cytosol] + Sodium [cytosol]
   Genes: AWM71_RS02995
   MetaNetX MNXR27594

64. L-malate reversible transport via proton symport (MALt2r)
   H+ [extracellular space] + L-malate [extracellular space] ⇌ H+ [cytosol] + L-malate [cytosol]
   Genes: AWM71_RS02995
   MetaNetX MNXR3409

65. maltohexaose transport via ABC system (MALTHXabc)
   ATP [cytosol] + H2O [cytosol] + Maltohexaose [extracellular space] → ADP [cytosol] + H+ [cytosol] + Maltohexaose [cytosol] + phosphate [cytosol]
   Genes: AWM71_RS05305 or AWM71_RS05310 or AWM71_RS05300
   MetaNetX MNXR55687

66. Maltotriose transport via ABC system (MALTTRabc), EC 3.6.3
   ATP [cytosol] + H2O [cytosol] + maltotriose [extracellular space] → ADP [cytosol] + H+ [cytosol] + maltotriose [cytosol] + phosphate [cytosol]
   Genes: AWM71_RS05300 and AWM71_RS05310 and unknown gene and AWM71_RS05305
   MetaNetX MNXR55689

67. maltose transport via ABC system (MALTabc), EC 3.6.3.19
   ATP [cytosol] + H2O [cytosol] + Maltose [extracellular space] → ADP [cytosol] + H+ [cytosol] + Maltose [cytosol] + phosphate [cytosol]
   Genes: AWM71_RS05330 or (AWM71_RS05300 and AWM71_RS05305 and AWM71_RS05310)
   MetaNetX MNXR3403

68. maltose transport via PEP:Pyr PTS (MALTpts)
   Maltose [extracellular space] + Phosphoenolpyruvate [cytosol] → Maltose 6-phosphate [cytosol] + Pyruvate [cytosol]
   Genes: unknown gene and ptsP [AWM71_RS05825] and unknown genes
   MetaNetX MNXR3404

69. D-mannose transport via PEP:Pyr PTS (MANpts)
   D-Mannose [extracellular space] + Phosphoenolpyruvate [cytosol] → D-Mannose 6-phosphate [cytosol] + Pyruvate [cytosol]
   Genes: AWM71_RS06025 or ((AWM71_RS03605 or AWM71_RS06020) and ptsP [AWM71_RS05825] and unknown genes
   MetaNetX MNXR3429

70. L-methionyl-L-alanine transport via ABC system (METALAabc)
   ATP [cytosol] + H2O [cytosol] + L-methionyl-L-alanine [extracellular space] → ADP [cytosol] + H+ [cytosol] + L-methionyl-L-alanine [cytosol] + phosphate [cytosol]
   Genes: AWM71_RS01810 or opp3C [AWM71_RS01820] or AWM71_RS01815 or (AWM71_RS01835 or AWM71_RS01985 or AWM71_RS03210 or AWM71_RS01840 or AWM71_RS05545 or AWM71_RS02980)
   MetaNetX MNXR79907

71. D-methionine transport via ABC system (METDabc)
   ATP [cytosol] + H2O [cytosol] + D-Methionine [extracellular space] → ADP [cytosol] + H+ [cytosol] + D-Methionine [cytosol] + phosphate [cytosol]
   Genes: unknown gene and AWM71_RS01485 and (AWM71_RS01480 or AWM71_RS02895 or AWM71_RS00080 or AWM71_RS00500)
   MetaNetX MNXR3489

72. L-methionine S-oxide transport via ABC system (METSOX1abc)
   ATP [cytosol] + H2O [cytosol] + L-Methionine Sulfoxide [extracellular space] → ADP [cytosol] + H+ [cytosol] + L-Methionine Sulfoxide [cytosol] + phosphate [cytosol]
   Genes: (AWM71_RS02895 or AWM71_RS00080 or AWM71_RS00500 or AWM71_RS01480) and AWM71_RS01485 and unknown gene
   MetaNetX MNXR3496

73. L-methionine R-oxide transport via ABC system (METSOX2abc)
   ATP [cytosol] + H2O [cytosol] + L-methionine-R-sulfoxide [extracellular space] → ADP [cytosol] + H+ [cytosol] + L-methionine-R-sulfoxide [cytosol] + phosphate [cytosol]
   Genes: unknown gene and AWM71_RS01485 and (AWM71_RS00500 or AWM71_RS00080 or AWM71_RS02895 or AWM71_RS01480)
   MetaNetX MNXR27805

74. L-methionine transport via ABC system (METabc)
   ATP [cytosol] + H2O [cytosol] + L-methionine [extracellular space] → ADP [cytosol] + H+ [cytosol] + L-methionine [cytosol] + phosphate [cytosol]
   Genes: AWM71_RS01485 and unknown gene and (AWM71_RS01480 or AWM71_RS02895 or AWM71_RS00080 or AWM71_RS00500)
   MetaNetX MNXR3503

75. magnesium transport via ABC system (MG2abc), EC 3.6.3.2
   ATP [cytosol] + H2O [cytosol] + magnesium [extracellular space] → ADP [cytosol] + H+ [cytosol] + magnesium [cytosol] + phosphate [cytosol]
   MetaNetX MNXR3513

76. Menaquinone secretion (menaquinone 7) (MK7te)
   Menaquinone 7 [extracellular space] → Menaquinone 7 [cytosol]
   MetaNetX MNXR80882

77. mannitol transport via PEP:Pyr PTS (MNLpts)
   D-Mannitol [extracellular space] + Phosphoenolpyruvate [cytosol] → D-Mannitol 1-phosphate [cytosol] + Pyruvate [cytosol]
   Genes: unknown gene and ptsP [AWM71_RS05825] and unknown genes
   MetaNetX MNXR38088

78. manganese transport in via proton symport (MNt2)
   H+ [extracellular space] + Mn2+ [extracellular space] → H+ [cytosol] + Mn2+ [cytosol]
   MetaNetX MNXR69476

79. Nicotinic acid transport by proton symport reversible (NACt2r)
   H+ [cytosol] + Nicotinate [cytosol] ⇌ H+ [extracellular space] + Nicotinate [extracellular space]

80. Transport of Ammonium ion (NH4tb), EC 3.2.1.18
   Ammonium [extracellular space] ⇌ Ammonium [cytosol]
   MetaNetX MNXR82602

81. NMN permease (NMNP)
   NMN [extracellular space] → NMN [cytosol]
   Genes: pnuC [AWM71_RS07550]
   MetaNetX MNXR3830

82. nitrite transport in via proton symport, reversible (NO2t2r)
   H+ [extracellular space] + Nitrite [extracellular space] ⇌ H+ [cytosol] + Nitrite [cytosol]
   Genes: AWM71_RS06905
   MetaNetX MNXR101984

83. O2 transport in via diffusion (O2t5i)
   O2 [extracellular space] → O2 [cytosol]

84. L-phenylalanine reversible transport via proton symport (PHEt2r)
   H+ [extracellular space] + L-phenylalanine [extracellular space] ⇌ H+ [cytosol] + L-phenylalanine [cytosol]
   MetaNetX MNXR29122

85. phosphate transport via ABC system (PIabc), EC 3.6.3.27
   ATP [cytosol] + H2O [cytosol] + phosphate [extracellular space] → ADP [cytosol] + H+ [cytosol] + 2 phosphate [cytosol]
   Genes: pstA [AWM71_RS02350] and AWM71_RS02360 and pstB [AWM71_RS02345] and pstC [AWM71_RS02355]
   MetaNetX MNXR4293

86. Pantothenate transport via ECF transporter (PNTOabc)
   ATP [cytosol] + H2O [cytosol] + (R)-Pantothenate [extracellular space] → ADP [cytosol] + H+ [cytosol] + phosphate [cytosol] + (R)-Pantothenate [cytosol]

87. Putrescine-ABC transport (PTRCabc), EC 3.6.3.31
   ATP [cytosol] + H2O [cytosol] + Putrescine [extracellular space] → ADP [cytosol] + H+ [cytosol] + phosphate [cytosol] + Putrescine [cytosol]
   Genes: unknown gene and AWM71_RS06500 and AWM71_RS06510 and AWM71_RS06515 and AWM71_RS06505 and unknown genes
   MetaNetX MNXR29076

88. riboflavin transport in via proton symport reversible (RIBFLVt2r)
   H+ [extracellular space] + Riboflavin [extracellular space] ⇌ H+ [cytosol] + Riboflavin [cytosol]
   Genes: AWM71_RS01415
   MetaNetX MNXR4624

89. salicin transport via PEP:Pyr PTS (SALCpts)
   Phosphoenolpyruvate [cytosol] + Salicin [extracellular space] → Pyruvate [cytosol] + Salicin 6-phosphate [cytosol]
   Genes: (AWM71_RS02650 or AWM71_RS05245) and (AWM71_RS05245 or AWM71_RS02650) and ptsP [AWM71_RS05825] and (AWM71_RS02650 or AWM71_RS05245) and unknown gene
   MetaNetX MNXR55898

90. D sorbitol transport via PEPPyr PTS (SBTpts)
   Phosphoenolpyruvate [cytosol] + D-glucitol [extracellular space] → Pyruvate [cytosol] + D-Sorbitol 6-phosphate [cytosol]
   Genes: unknown gene and ptsP [AWM71_RS05825] and srlA [AWM71_RS02465] and srlE [AWM71_RS02470] and unknown gene
   MetaNetX MNXR4785

91. Siroheme transport via ABC system (SHEMEabc)
   ATP [cytosol] + H2O [cytosol] + Siroheme [extracellular space] → ADP [cytosol] + H+ [cytosol] + phosphate [cytosol] + Siroheme [cytosol]

92. sulfate transport in via proton symport (SO4t2)
   H+ [extracellular space] + sulfate [extracellular space] ⇌ H+ [cytosol] + sulfate [cytosol]
   MetaNetX MNXR4870

93. spermidine transport via ABC system (SPMDabc), EC 3.6.3.31
   ATP [cytosol] + H2O [cytosol] + Spermidine [extracellular space] → ADP [cytosol] + H+ [cytosol] + phosphate [cytosol] + Spermidine [cytosol]
   Genes: AWM71_RS06515 and unknown gene and AWM71_RS06505 and unknown genes and AWM71_RS06500 and AWM71_RS06510
   MetaNetX MNXR29075

94. succinate transport via proton symport (SUCCt2r)
   H+ [extracellular space] + Succinate [extracellular space] ⇌ H+ [cytosol] + Succinate [cytosol]
   MetaNetX MNXR4949

95. sucrose transport via PEP:Pyr PTS (SUCpts), EC 2.7.1.69
   Phosphoenolpyruvate [cytosol] + Sucrose [extracellular space] → Pyruvate [cytosol] + Sucrose 6-phosphate [cytosol]
   Genes: unknown genes and ptsP [AWM71_RS05825]
   MetaNetX MNXR4963

96. taurine transport via ABC system (TAURabc), EC 3.6.3.36
   ATP [cytosol] + H2O [cytosol] + Taurine [extracellular space] → ADP [cytosol] + H+ [cytosol] + phosphate [cytosol] + Taurine [cytosol]
   Genes: AWM71_RS02500 or AWM71_RS02495
   MetaNetX MNXR4988

97. thiamine transport via ABC system (THMabc)
   ATP [cytosol] + H2O [cytosol] + Thiamin [extracellular space] → ADP [cytosol] + H+ [cytosol] + phosphate [cytosol] + Thiamin [cytosol]
   Genes: AWM71_RS06145 and unknown genes
   MetaNetX MNXR5051

98. trehalose transport via PEP:Pyr PTS (TREpts), EC 2.7.1.69
   Phosphoenolpyruvate [cytosol] + Trehalose [extracellular space] → Pyruvate [cytosol] + alpha,alpha-Trehalose 6-phosphate [cytosol]
   Genes: unknown genes and ptsP [AWM71_RS05825]
   MetaNetX MNXR5126

99. L-tryptophan reversible transport via proton symport (TRPt2r)
   H+ [extracellular space] + L-tryptophan [extracellular space] ⇌ H+ [cytosol] + L-tryptophan [cytosol]
   MetaNetX MNXR5145

100. L-tyrosine reversible transport via proton symport (TYRt2r)
   H+ [extracellular space] + L-tyrosine [extracellular space] ⇌ H+ [cytosol] + L-tyrosine [cytosol]
   MetaNetX MNXR5180

101. L-valine transport via ABC system (VALabc)
   ATP [cytosol] + H2O [cytosol] + L-valine [extracellular space] → ADP [cytosol] + H+ [cytosol] + phosphate [cytosol] + L-valine [cytosol]
   Genes: AWM71_RS02905 or (AWM71_RS02925 or AWM71_RS02930 or AWM71_RS05465) or AWM71_RS02915 or AWM71_RS02910 or AWM71_RS02920
   MetaNetX MNXR5322

102. L-valine reversible transport via proton symport (VALt2r)
   H+ [extracellular space] + L-valine [extracellular space] ⇌ H+ [cytosol] + L-valine [cytosol]
   Genes: brnQ [AWM71_RS02715] or brnQ [AWM71_RS00170] or brnQ [AWM71_RS02535]
   MetaNetX MNXR5323

103. Major Facilitator(MFS) TCDB:2.A.1.14.6 (r2137)
   Chloride [extracellular space] ⇌ Chloride [cytosol]
   Genes: AWM71_RS00570
   MetaNetX MNXR1218

104. cadmium transport out via antiport, reversible (CD2t6r)
   Cadmium [cytosol] + H+ [extracellular space] + potassium [extracellular space] ⇌ Cadmium [extracellular space] + H+ [cytosol] + potassium [cytosol]
   Genes: AWM71_RS04150
   MetaNetX MNXR79902

105. potassium transport via uniport reversible (facilitated diffusion) (Kt1r)
   potassium [extracellular space] ⇌ potassium [cytosol]
   MetaNetX MNXR3189

106. potassium proton antiporter irreversible (Kt3)
   H+ [extracellular space] + potassium [cytosol] → H+ [cytosol] + potassium [extracellular space]
   Genes: AWM71_RS02340 or AWM71_RS02335

107. Zinc transport out via antiport (ZN2t4)
   H+ [extracellular space] + potassium [extracellular space] + Zinc [cytosol] ⇌ H+ [cytosol] + potassium [cytosol] + Zinc [extracellular space]
   Genes: AWM71_RS04150
   MetaNetX MNXR27629

108. zinc transport via ABC system (ZNabc), EC 3.6.3.5
   ATP [cytosol] + H2O [cytosol] + Zinc [extracellular space] → ADP [cytosol] + H+ [cytosol] + phosphate [cytosol] + Zinc [cytosol]
   Genes: AWM71_RS02075 and AWM71_RS02080 and unknown gene
   MetaNetX MNXR5385